Organism: Musa acuminata
Source: MapMan bin assignment (PLAZA 5.0)

Methyltransferase component Nop1/fibrillarin (1):
Ma07_g04590

Scaffold component Nop56 (2):
Ma09_g16240, Ma05_g07920

Scaffold component Nop58 (2):
Ma11_g05540, Ma08_g09760

Component Snu13 (2):
Ma01_g20860, Ma08_g04980

Auxiliary assembly component NUFIP (1):
Ma05_g19210

MapMan bin: Protein biosynthesis > ribosome biogenesis > rRNA biosynthesis > post-transcriptional rRNA modification > methylation > C/D small nucleolar ribonucleoprotein (snoRNP) rRNA methylation complex
Identifier: 17.1.1.2.1.5
Parent bin: Protein biosynthesis > ribosome biogenesis > rRNA biosynthesis > post-transcriptional rRNA modification > methylation
Child terms with annotated genes: Protein biosynthesis > ribosome biogenesis > rRNA biosynthesis > post-transcriptional rRNA modification > methylation > C/D small nucleolar ribonucleoprotein (snoRNP) rRNA methylation complex > methyltransferase component Nop1/fibrillarin (1); Protein biosynthesis > ribosome biogenesis > rRNA biosynthesis > post-transcriptional rRNA modification > methylation > C/D small nucleolar ribonucleoprotein (snoRNP) rRNA methylation complex > snoRNP scaffold component Nop56 (2); Protein biosynthesis > ribosome biogenesis > rRNA biosynthesis > post-transcriptional rRNA modification > methylation > C/D small nucleolar ribonucleoprotein (snoRNP) rRNA methylation complex > snoRNP scaffold component Nop58 (2); Protein biosynthesis > ribosome biogenesis > rRNA biosynthesis > post-transcriptional rRNA modification > methylation > C/D small nucleolar ribonucleoprotein (snoRNP) rRNA methylation complex > component Snu13 (2); Protein biosynthesis > ribosome biogenesis > rRNA biosynthesis > post-transcriptional rRNA modification > methylation > C/D small nucleolar ribonucleoprotein (snoRNP) rRNA methylation complex > auxiliary assembly component NUFIP (1)
